Organism: Homo sapiens

Predicted complexes listed under this subunit:
- [this subunit], PRPS1 [hu.MAP]
- NMT2, [this subunit] [hu.MAP3]
- [this subunit], PRPS1L1, PRPS1 [hu.MAP]
- PRPSAP2, [this subunit], PRPS1L1, PRPS1 [hu.MAP2]
- [this subunit], PRPS1, RMC1, SWAP70 [Havugimana2012]

Subunit: PRPS2